ethylene glycol biosynthesis (engineered) in Enterocloster clostridioformis
Subsystem of YL32 (AGStecher/OMM12-Resource), a genome-scale metabolic model of Enterocloster clostridioformis. It holds 5 reactions and 8 genes.

reaction | equation | compartment | EC | gene rule | PMID
rxn00536_c0: Ethanol:NADP+ oxidoreductase | NADP + Ethanol <-> H+ + NADPH + Acetaldehyde | cytosol | 1.1.1.2 | QQQ98128_1 or QQR02732_1 or QQR02749_1 | -
rxn00765_c0: Glycerol:NADP+ oxidoreductase | NADP + Glycerol <-> H+ + NADPH + D-Glyceraldehyde | cytosol | 1.1.1.21, 1.1.1.139 | QQQ98128_1 or QQR02659_1 or QQR02731_1 or QQR02732_1 or QQR02739_1 or QQR02749_1 | -
rxn01753_c0: D-Xylonate hydro-lyase | D-Xylonate -> H2O + 2-Dehydro-3-deoxy-D-xylonate | cytosol | 4.2.1.82 | QQQ98447_1 or QQR02778_1 | -
rxn01939_c0: indole-3-ethanol:NADP+ oxidoreductase | NADP + Tryptophol <-> H+ + NADPH + Indoleacetaldehyde | cytosol | 1.1.1.2 | QQQ98128_1 or QQR02732_1 or QQR02749_1 | -
rxn03546_c0: 6-Hydroxyhexanoate:NADP+ oxidoreductase | NADP + 6-Hydroxyhexanoate <-> H+ + NADPH + 6-Oxohexanoate | cytosol | 1.1.1.2 | QQQ98128_1 or QQR02732_1 or QQR02749_1 | -

Genes: QQQ98128_1, QQR02732_1, QQR02749_1, QQR02659_1, QQR02731_1, QQR02739_1, QQQ98447_1, QQR02778_1